MapMan bin: Lipid metabolism > sphingolipid biosynthesis > sphingoid long-chain base kinase
Species: Davidia involucrata
Database: MapMan bin assignment (PLAZA 5.0)
Identifier: 5.4.8
Parent bin: Lipid metabolism > sphingolipid biosynthesis

Genes assigned to this bin (1):
- Dinv12635
